Pathway: Biotin metabolism - Acetobacter aceti
KEGG pathway aace00780
Organism: Acetobacter aceti (Prokaryotes > Bacteria > Alphaproteobacteria > Acetobacter)
Projected from a reference pathway through KEGG orthologs, so not all of it need apply to this organism.
Class: Metabolism > Metabolism of cofactors and vitamins

Biotin (vitamin H or vitamin B7) is the essential cofactor of biotin-dependent carboxylases, such as pyruvate carboxylase and acetyl-CoA carboxylase. Mammals cannot synthesize biotin, while in bacteria, fungi, and plants it is synthesized from pimelate thioester through different pathways. In E. coli and many organisms, pimelate thioester is derived from malonyl-ACP. The pathway starts with the methylation to malonyl-ACP methyl ester, followed by the fatty acid chain elongation cycle to form pimeloyl-ACP methyl ester, which is then demethylated to form pimeloyl-ACP. Pimeloyl-ACP is converted to biotin through the final four steps in the biotin bicyclic ring assembly, which are conserved among biotin-producing organisms. In B. subtilis, biotin is derived from pimeloyl-ACP formed by oxidative cleavage of long-chain acyl-ACPs. Some bacteria synthesize biotin from pimeloyl-CoA derived from pimelate. Biotin is covalently attached to biotin-dependent carboxylase by biotin protein ligase, also known as holocarboxylase synthase in mammals, to form an active holocarboxylase. After degradation of the biotinylated carboxylase into biocytin, it is further degraded by biotinidase to release free biotin, which is recycled in holocarboxylase synthesis. Biotin is catabolized by beta-oxidation of the valeric acid side chain or oxidation of sulfur in the heterocyclic ring.

## Pimeloyl-ACP biosynthesis, BioC-BioH pathway, malonyl-ACP => pimeloyl-ACP (module M00572, complete in this genome)
1. Malonyl-[acyl-carrier protein] => Malonyl-[acp] methyl ester. Reaction R09543. No gene is listed for this step.
2. Malonyl-[acp] methyl ester => 3-Ketoglutaryl-[acp] methyl ester. Malonyl-[acp] methyl ester + Malonyl-[acyl-carrier protein] <=> 3-Ketoglutaryl-[acp] methyl ester + CO2 + Acyl-carrier protein (R10115, EC 2.3.1.179). Catalysed by 3-oxoacyl-[acyl-carrier-protein] synthase II: A0U92_06300.
3. 3-Ketoglutaryl-[acp] methyl ester => 3-Hydroxyglutaryl-[acp] methyl ester. 3-Ketoglutaryl-[acp] methyl ester + NADPH + H+ <=> 3-Hydroxyglutaryl-[acp] methyl ester + NADP+ (R10116, EC 1.1.1.100). Catalysed by 3-oxoacyl-[acyl-carrier protein] reductase: A0U92_15805, A0U92_06290, A0U92_11005, A0U92_10110.
4. 3-Hydroxyglutaryl-[acp] methyl ester => Enoylglutaryl-[acp] methyl ester. 3-Hydroxyglutaryl-[acp] methyl ester <=> Enoylglutaryl-[acp] methyl ester + H2O (R10117, EC 4.2.1.59). Catalysed by 3-hydroxyacyl-[acyl-carrier-protein] dehydratase: A0U92_12155.
5. Enoylglutaryl-[acp] methyl ester => Glutaryl-[acp] methyl ester. Enoylglutaryl-[acp] methyl ester + NADPH + H+ <=> Glutaryl-[acp] methyl ester + NADP+ (R10118, EC 1.3.1.10). Catalysed by enoyl-[acyl-carrier protein] reductase I: A0U92_05480.
6. Glutaryl-[acp] methyl ester => 3-Ketopimeloyl-[acp] methyl ester. Glutaryl-[acp] methyl ester + Malonyl-[acyl-carrier protein] <=> 3-Ketopimeloyl-[acp] methyl ester + CO2 + Acyl-carrier protein (R10119, EC 2.3.1.179). Catalysed by 3-oxoacyl-[acyl-carrier-protein] synthase II: A0U92_06300.
7. 3-Ketopimeloyl-[acp] methyl ester => 3-Hydroxypimeloyl-[acp] methyl ester. 3-Ketopimeloyl-[acp] methyl ester + NADPH + H+ <=> 3-Hydroxypimeloyl-[acp] methyl ester + NADP+ (R10120, EC 1.1.1.100). Catalysed by 3-oxoacyl-[acyl-carrier protein] reductase: A0U92_15805, A0U92_06290, A0U92_11005, A0U92_10110.
8. 3-Hydroxypimeloyl-[acp] methyl ester => Enoylpimeloyl-[acp] methyl ester. 3-Hydroxypimeloyl-[acp] methyl ester <=> Enoylpimeloyl-[acp] methyl ester + H2O (R10121, EC 4.2.1.59). Catalysed by 3-hydroxyacyl-[acyl-carrier-protein] dehydratase: A0U92_12155.
9. Enoylpimeloyl-[acp] methyl ester => Pimeloyl-[acyl-carrier protein] methyl ester. Enoylpimeloyl-[acp] methyl ester + NADPH + H+ <=> Pimeloyl-[acyl-carrier protein] methyl ester + NADP+ (R10122, EC 1.3.1.10). Catalysed by enoyl-[acyl-carrier protein] reductase I: A0U92_05480.
10. Pimeloyl-[acyl-carrier protein] methyl ester => Pimeloyl-[acyl-carrier protein]. Pimeloyl-[acyl-carrier protein] methyl ester + H2O <=> Pimeloyl-[acyl-carrier protein] + Methanol (R09725, EC 3.1.1.85). Catalysed by pimeloyl-[acyl-carrier protein] methyl ester esterase: A0U92_13185.

## Biotin biosynthesis, pimeloyl-ACP/CoA => biotin (module M00123, complete in this genome)
1. Pimeloyl-[acyl-carrier protein] => 8-Amino-7-oxononanoate. Pimeloyl-[acyl-carrier protein] + L-Alanine <=> 8-Amino-7-oxononanoate + Acyl-carrier protein + CO2 (R10124, EC 2.3.1.47). Catalysed by 8-amino-7-oxononanoate synthase: A0U92_13180, A0U92_16555.
2. New starting compound: Pimeloyl-CoA => 8-Amino-7-oxononanoate. Pimeloyl-CoA + L-Alanine <=> 8-Amino-7-oxononanoate + CoA + CO2 (R03210, EC 2.3.1.47). Catalysed by 8-amino-7-oxononanoate synthase: A0U92_13180, A0U92_16555.
3. 8-Amino-7-oxononanoate => 7,8-Diaminononanoate. S-Adenosyl-L-methionine + 8-Amino-7-oxononanoate <=> S-Adenosyl-4-methylthio-2-oxobutanoate + 7,8-Diaminononanoate (R03231, EC 2.6.1.62). Catalysed by adenosylmethionine---8-amino-7-oxononanoate aminotransferase: A0U92_13225.
4. 7,8-Diaminononanoate => Dethiobiotin. ATP + 7,8-Diaminononanoate + CO2 <=> ADP + Orthophosphate + Dethiobiotin (R03182, EC 6.3.3.3). Catalysed by dethiobiotin synthetase: A0U92_13190.
5. Dethiobiotin => Biotin. Dethiobiotin + Sulfur donor + 2 S-Adenosyl-L-methionine + 2 e- + 2 H+ <=> Biotin + 2 L-Methionine + 2 5'-Deoxyadenosine (R01078, EC 2.8.1.6). Catalysed by biotin synthase: A0U92_06230.

## Further reactions
  8-Amino-7-(carboxyamino)nonanoate => Dethiobiotin. 8-Amino-7-(carboxyamino)nonanoate + ATP <=> Dethiobiotin + ADP + Orthophosphate (R12934, EC 6.3.3.3). Catalysed by dethiobiotin synthetase: A0U92_13190.
  Biotin => Biotinyl-5'-AMP. ATP + Biotin <=> Diphosphate + Biotinyl-5'-AMP (R01074, EC 6.3.4.15). Catalysed by BirA family transcriptional regulator, biotin operon repressor / biotin---[acetyl-CoA-carboxylase] ligase: A0U92_11125.
  Biotinyl-5'-AMP => Holo-[carboxylase]. Biotinyl-5'-AMP + Apo-[carboxylase] <=> AMP + Holo-[carboxylase] (R05145, EC 6.3.4.15). Catalysed by BirA family transcriptional regulator, biotin operon repressor / biotin---[acetyl-CoA-carboxylase] ligase: A0U92_11125.

## Modules complete in this genome
  Biotin biosynthesis, pimeloyl-ACP/CoA => biotin (M00123)
  Pimeloyl-ACP biosynthesis, BioC-BioH pathway, malonyl-ACP => pimeloyl-ACP (M00572)
